Hypertrophic cardiomyopathy - Enhydra lutris kenyoni (northern sea otter)
KEGG pathway elk05410
Organism: Enhydra lutris kenyoni (northern sea otter) (Eukaryotes > Animals > Mammals > Carnivora)
Derived from the reference map by orthology, which does not show that the pathway is active here.
Class: Human Diseases > Cardiovascular disease

Hypertrophic cardiomyopathy (HCM) is a primary myocardial disorder with an autosomal dominant pattern of inheritance that is characterized by hypertrophy of the left ventricles with histological features of myocyte hypertrophy, myfibrillar disarray, and interstitial fibrosis. HCM is one of the most common inherited cardiac disorders, with a prevalence in young adults of 1 in 500. Hundreds of mutations in the genes that encode protein constituents of the sarcomere have been identified in HCM. These mutations increase the Ca2+ sensitivity of cardiac myofilaments. Increased myofilament Ca2+ sensitivity is expected to increase the ATP utilization by actomyosin at submaximal Ca2+ concentrations, which might cause an imbalance in energy supply and demand in the heart under severe stress. The inefficient use of ATP suggests that an inability to maintain normal ATP levels could be the central abnormality. This theory might be supported by the discovery of the role of a mutant PRKAG2 gene in HCM, which in active form acts as a central sensing mechanism protecting cells from depletion of ATP supplies. The increase in the myfilament Ca2+ sensitivity well account for the diastolic dysfunction of model animals as well as human patients of HCM. It has been widely proposed that left ventricular hypertrophy is not a primary manifestation but develops as compensatory response to sarcomere dysfunction.

## Interactions and regulation (reference wiring, genes placed by orthology)
- Key: -> activation, -| inhibition, => induced expression, =| repressed expression, --- binding, -+- dissociation, ..> indirect effect, -/- lost interaction, ... state change.
- 111142456 [LAMA1_2]/111147662 [LAMA1_2] --- DAG1
- DAG1 --- DAG1
- 111155558 [ITGB1] group (111155558 [ITGB1], 111158107 [ITGB3], 111160262 [ITGB4], 111155029 [ITGB5], 111142308 [ITGB6], 111157851 [ITGB7], 111147337 [ITGB8]) --- 111145734 [ACTB_G1]/111160249 [ACTB_G1]
- 111159968 [SSPN] --- the complex of 111141155 [SGCD] + 111159921 [SGCG]/111144542 [SGCZ] + 111149236 [SGCB] + 111151581 [SGCA]/111147298 [SGCE]
- 111142434 [DTNA] --- the complex of 111141636 [SNTA]/111146652 [SNTB] + NOS1
- 111144224 [CAV3] --- NOS1
- 111143872 [TNNC1] --- 111140065 [TNNI3]; 111151009 [TNNT2]
- 111151009 [TNNT2] --- 111140065 [TNNI3]; 111153107 [TPM1] group (111153107 [TPM1], 111145591 [TPM2], 111138967 [TPM3], 111143852 [TPM4])
- 111140065 [TNNI3] --- ACTC1
- ACTC1 --- 111153107 [TPM1] group; 111158831 [MYH6_7]
- 111158831 [MYH6_7] --- 111143787 [MYL3]; 111156317 [MYL2]
- MYBPC3 --- 111158831 [MYH6_7]

## Genes
- 111158152: angiotensin-converting enzyme isoform X1 [K01283; EC 3.4.15.1]
- 111158167: LOW QUALITY PROTEIN: angiotensin-converting enzyme [K01283; EC 3.4.15.1]
- 111152248: tumor necrosis factor isoform X1 [K03156]
- 111159674: voltage-dependent calcium channel L type alpha-1C [K04850]
- 111143738: voltage-dependent calcium channel L type alpha-1D [K04851]
- 111150407: voltage-dependent calcium channel L type alpha-1F [K04853]
- 111150995: voltage-dependent calcium channel L type alpha-1S [K04857]
- 111155265: voltage-dependent calcium channel alpha-2/delta-1 [K04858]
- 111144160: voltage-dependent calcium channel alpha-2/delta-2 [K04859]
- 111144138: voltage-dependent calcium channel alpha-2/delta-3 [K04860]
- 111159692: voltage-dependent calcium channel alpha-2/delta-4 [K04861]
- 111151650: voltage-dependent calcium channel beta-1 [K04862]
- 111155505: voltage-dependent calcium channel beta-2 [K04863]
- 111157805: voltage-dependent calcium channel beta-3 [K04864]
- 111141476: voltage-dependent calcium channel beta-4 [K04865]
- 111158207: voltage-dependent calcium channel gamma-1 [K04866]
- 111157697: voltage-dependent calcium channel gamma-2 [K04867]
- 111162323: voltage-dependent calcium channel gamma-3 [K04868]
- 111158195: voltage-dependent calcium channel gamma-4 [K04869]
- 111158197: voltage-dependent calcium channel gamma-5 [K04870]
- 111139628: voltage-dependent calcium channel gamma-6 [K04871]
- 111139627: voltage-dependent calcium channel gamma-7 [K04872]
- 111139592: voltage-dependent calcium channel gamma-8 [K04873]
- 111144745: ryanodine receptor 2 [K04962]
- 111147365: interleukin-6 isoform X1 [K05405]
- 111142036: insulin-like growth factor I isoform X1 [K05459]
- 111142293: insulin-like growth factor I [K05459]
- 111142456: laminin, alpha 1/2 [K05637]
- 111147662: laminin, alpha 1/2 [K05637]
- 111145734: actin, cytoplasmic 1 [K05692]
- 111160249: actin, cytoplasmic 2 [K05692]
- 111155558: integrin beta-1 isoform X1 [K05719]
- 111148610: sodium/calcium exchanger 3 isoform X1 [K05849]
- 111158430: sodium/calcium exchanger 1 isoform X1 [K05849]
- 111160727: sodium/calcium exchanger 2 [K05849]
- 111156353: sarcoplasmic/endoplasmic reticulum calcium ATPase 2 isoform X1 [K05853; EC 7.2.2.10]
- 111158763: sarcoplasmic/endoplasmic reticulum calcium ATPase 3 isoform X1 [K05853; EC 7.2.2.10]
- 111159008: LOW QUALITY PROTEIN: sarcoplasmic/endoplasmic reticulum calcium ATPase 3-like [K05853; EC 7.2.2.10]
- 111162286: sarcoplasmic/endoplasmic reticulum calcium ATPase 1 isoform X1 [K05853; EC 7.2.2.10]
- 111143872: troponin C, slow skeletal and cardiac muscles [K05865]
- DAG1 (111144250): dystroglycan 1 [K06265]
- 111158126: integrin alpha-IIb isoform X1 [K06476]
- 111140770: integrin alpha-1 [K06480]
- 111141135: integrin alpha-2 [K06481]
- 111151764: integrin alpha-3 [K06482]
- 111160297: integrin alpha-4 isoform X1 [K06483]
- 111157949: integrin alpha-5 isoform X1 [K06484]
- 111144193: integrin alpha-6 isoform X1 [K06485]
- 111155043: integrin alpha-V isoform X1 [K06487]
- 111158107: integrin beta-3 [K06493]
- 111160262: integrin beta-4 [K06525]
- 111160156: integrin alpha-7 isoform X1 [K06583]
- 111155529: integrin alpha 8 [K06584]
- 111159088: integrin alpha 9 [K06585]
- 111162005: integrin alpha 10 [K06586]
- 111153129: integrin alpha 11 [K06587]
- 111155029: integrin beta 5 [K06588]
- 111142308: integrin beta-6 isoform X1 [K06589]
- 111157851: integrin beta-7 [K06590]
- 111147337: integrin beta-8 [K06591]
- 111141175: 5'-AMP-activated protein kinase catalytic subunit alpha-1 isoform X1 [K07198; EC 2.7.11.31]
- 111143318: 5'-AMP-activated protein kinase catalytic subunit alpha-2 [K07198; EC 2.7.11.31]
- 111140283: 5'-AMP-activated protein kinase, regulatory beta subunit [K07199]
- 111156531: 5'-AMP-activated protein kinase, regulatory beta subunit [K07199]
- 111162051: 5'-AMP-activated protein kinase, regulatory beta subunit [K07199]
- 111142413: 5'-AMP-activated protein kinase, regulatory gamma subunit [K07200]
- 111154394: 5'-AMP-activated protein kinase, regulatory gamma subunit [K07200]
- 111157789: 5'-AMP-activated protein kinase, regulatory gamma subunit [K07200]
- 111153536: desmin [K07610]
- 111138967: tropomyosin alpha-3 chain isoform X1 [K09290]
- 111160516: angiotensinogen [K09821]
- 111156317: myosin regulatory light chain 2 [K10351]
- 111153107: tropomyosin alpha-1 chain isoform X1 [K10373]
- 111145591: tropomyosin beta chain isoform X1 [K10374]
- 111143852: tropomyosin alpha-4 chain isoform X1 [K10375]
- 111140065: troponin I, cardiac muscle [K12044]
- 111151009: troponin T, cardiac muscle isoform X1 [K12045]
- ACTC1 (111158552): actin, alpha cardiac muscle 1 isoform X1 [K12314]
- 111141155: delta-sarcoglycan [K12563]
- 111159921: gamma-sarcoglycan [K12564]
- 111151581: alpha-sarcoglycan [K12565]
- 111149236: beta-sarcoglycan [K12566]
- 111151669: LOW QUALITY PROTEIN: titin [K12567; EC 2.7.11.1]
- MYBPC3 (111149549): myosin-binding protein C, cardiac-type [K12568]
- 111139159: emerin [K12569]
- 111138934: lamin A/C [K12641]
- 111143787: myosin light chain 3 [K12749]
- 111144224: caveolin 3 [K12959]
- NOS1 (111156411): nitric oxide synthase, brain [K13240; EC 1.14.13.39]
- 111161420: transforming growth factor beta-1 isoform X1 [K13375]
- 111151068: transforming growth factor beta-2 isoform X1 [K13376]
- 111148592: transforming growth factor beta-3 [K13377]
- 111156738: endothelin-1 [K16366]
- 111158831: myosin-7 [K17751]
- 111159968: sarcospan [K22194]
- 111141636: alpha-syntrophin [K24063]
- 111146652: beta-1-syntrophin [K24064]
- 111142434: dystrobrevin alpha [K26998]
- 111147298: epsilon-sarcoglycan [K27061]
- 111144542: zeta-sarcoglycan [K27062]
